MapMan bin: Amino acid metabolism > biosynthesis > aspartate family > asparagine > L-asparaginase
Species: Oryza sativa ssp. japonica
Database: MapMan bin assignment (PLAZA 5.0)
Identifier: 4.1.2.1.2
Parent bin: Amino acid metabolism > biosynthesis > aspartate family > asparagine

Genes assigned to this bin (2):
- LOC4333381 (isoaspartyl peptidase/L-asparaginase 1)
- LOC4337229 (probable isoaspartyl peptidase/L-asparaginase 2)
